XMP biosynthesis via de novo pathway in Spiroplasma platyhelix PALS-1

Class: Purine metabolism. Proteins placed by automatic annotation (unreviewed entries).

Sub-pathway: XMP from IMP
Step 1 of 1: IMP dehydrogenase (EC 1.1.1.205). Genes: guaB (HER12_01840, A0A846U9E2)
  IMP + NAD(+) + H2O = XMP + NADH + H(+) [RHEA:11708]
